A KEGG organism pathway
Organism: Mycobacterium antarcticum (Prokaryotes > Bacteria > Actinomycetota > Mycolicibacterium)
Derived from the reference map by orthology, which does not show that the pathway is active here.
Only part of this genome's gene assignments is listed here.

[Reactions]
- Succinate + Quinone => Fumarate + Hydroquinone. Quinone + Succinate <=> Hydroquinone + Fumarate (R02164, EC 1.3.5.1). Catalysed by succinate dehydrogenase flavoprotein subunit: sdhA_1 (TUM20985_45260), sdhA_2 (TUM20985_53590); succinate dehydrogenase iron-sulfur subunit: TUM20985_53600; succinate dehydrogenase cytochrome b subunit: sdhC (TUM20985_45240); succinate dehydrogenase membrane anchor subunit: sdhD (TUM20985_45250).
- Ubiquinone + NADH + H+ => Ubiquinol + NAD+. Ubiquinone + NADH + H+ + 4 H+ <=> Ubiquinol + NAD+ + 4 H+ (R11945, EC 7.1.1.2). Catalysed by NADH-quinone oxidoreductase subunit A: TUM20985_28560; NADH-quinone oxidoreductase subunit B: nuoB (TUM20985_42550); NADH-quinone oxidoreductase subunit C: nuoC (TUM20985_42560); NADH-quinone oxidoreductase subunit D: nuoD (TUM20985_42570); NADH-quinone oxidoreductase subunit F: nuoF (TUM20985_42590); NADH-quinone oxidoreductase subunit G: nuoG (TUM20985_42600); NADH-quinone oxidoreductase subunit H: nuoH_1 (TUM20985_28580), nuoH_2 (TUM20985_42610); NADH-quinone oxidoreductase subunit I: nuoI (TUM20985_42620); NADH-quinone oxidoreductase subunit J: TUM20985_28590; NADH-quinone oxidoreductase subunit K: nuoK (TUM20985_42640); NADH-quinone oxidoreductase subunit N: nuoN_1 (TUM20985_28630), nuoN_2 (TUM20985_42670); NAD(P)H-quinone oxidoreductase subunit 4L: TUM20985_28600.

[Other genes on the map]
- cydB (TUM20985_30390): cytochrome bd ubiquinol oxidase subunit II [K00426; EC 7.1.1.7]
- ppk (TUM20985_37410): polyphosphate kinase [K00937; EC 2.7.4.1]
- ppa (TUM20985_05710): inorganic pyrophosphatase [K01507; EC 3.6.1.1]
- atpB (TUM20985_15060): F-type H+-transporting ATPase subunit a [K02108]
- atpF (TUM20985_15080): F-type H+-transporting ATPase subunit b [K02109]
- atpFH (TUM20985_15090): F-type H+-transporting ATPase subunit b [K02109, K02113]
- atpE (TUM20985_15070): F-type H+-transporting ATPase subunit c [K02110]
- atpA (TUM20985_15100): F-type H+/Na+-transporting ATPase subunit alpha [K02111; EC 7.1.2.2, 7.2.2.1]
- atpD (TUM20985_15120): F-type H+/Na+-transporting ATPase subunit beta [K02112; EC 7.1.2.2, 7.2.2.1]
- atpC (TUM20985_15130): F-type H+-transporting ATPase subunit epsilon [K02114]
- atpG (TUM20985_15110): F-type H+-transporting ATPase subunit gamma [K02115]
- ctaB (TUM20985_31580): heme o synthase [K02257; EC 2.5.1.141]
- ctaD (TUM20985_24310): putative cytochrome c oxidase subunit 1 [K02274; EC 7.1.1.9]
- ppk2 (TUM20985_43700): polyphosphate kinase [K22468; EC 2.7.4.34]
- TUM20985_50880: polyphosphate kinase 2 [K22468; EC 2.7.4.34]

The pathway described above: Oxidative phosphorylation - Mycobacterium antarcticum
KEGG pathway myq00190
Class: Metabolism > Energy metabolism

[Modules complete in this genome]
- NADH:quinone oxidoreductase, prokaryotes (M00144)
- Succinate dehydrogenase, prokaryotes (M00149)
- Cytochrome c oxidase, prokaryotes (M00155)
- F-type ATPase, prokaryotes and chloroplasts (M00157)
